Mismatch repair - Apteryx mantelli mantelli (North Island brown kiwi)
KEGG pathway aam03430
Organism: Apteryx mantelli mantelli (North Island brown kiwi) (Eukaryotes > Animals > Birds > Palaeognathae)
The steps and any description are KEGG's general ones. This genome's genes are matched to them by orthology.
Class: Genetic Information Processing > Replication and repair

Genes
- PMS2 (106491295): PMS1 homolog 2, mismatch repair system component [K10858]
- MLH1 (106489034): mutL homolog 1 [K08734]
- MSH6 (106490408): mutS homolog 6 [K08737]
- MSH2 (106490370): mutS homolog 2 [K08735]
- MLH3 (106482870): mutL homolog 3 [K08739]
- RFC1 (106490105): replication factor C subunit 1 [K10754]
- 106493865: replication factor C subunit 2-like [K10755]
- 106497608: replication factor C subunit 2-like [K10755]
- RFC2 (106497611): replication factor C subunit 2 [K10755]
- RFC4 (106482224): replication factor C subunit 4 [K10755]
- RFC5 (106497470): replication factor C subunit 5 [K10756]
- RFC3 (106500451): replication factor C subunit 3 [K10756]
- EXO1 (106485527): exonuclease 1 [K10746; EC 3.1.-.-]
- RPA1 (106487714): replication protein A1 [K07466]
- RPA2 (106484718): replication protein A2 [K10739]
- RPA3 (106483524): replication protein A3 [K10740]
- 106483931: DNA polymerase delta subunit 2-like [K02328]
- POLD3 (106484160): DNA polymerase delta 3, accessory subunit [K03504]
- LIG1 (106482030): DNA ligase 1 [K10747; EC 6.5.1.1, 6.5.1.6, 6.5.1.7]
